protein N-glycosylation initial phase (eukaryotic) in Chlorella ohadii
Subsystem of Chlorella Ohadii GEM (fayazsoleymani/c_ohadii_GEM), a genome-scale metabolic model of Chlorella ohadii. It holds 15 reactions and 14 genes.
The model file names no subsystems; reactions are grouped by the subsystem or pathway that their identifiers have in BiGG, VMH, KEGG or MetaCyc, so a group may be only a fragment of its pathway.

reaction | equation | compartment | EC | gene rule | PMID
RXN-5471: (glucosyl)-(mannosyl)9-(N-acetylglucosaminyl)2-diphosphodolichol glucosyltransferase | CPD-166 + CPD-5169 → CPD-5170 + H+ + DOLICHOLP | mitochondrion | 2.4.1.265 | KAI7845661.1 | -
2.4.1.142-RXN: chitobiosyldiphosphodolichol beta-mannosyltransferase | NN-DIACETYLCHITOBIOSYLDIPHOSPHODOLICHO [endoplasmicReticulum] + GDP-alpha-D-mannose [endoplasmicReticulum] + 7.61338e-05 prot_KAI7846366.1 [0] → ALPHA-D-MANNOSYLCHITOBIO [endoplasmicReticulum] + H+ [endoplasmicReticulum] + GDP [endoplasmicReticulum] | several | 2.4.1.142 | KAI7835998.1 | -
RXN-5462: GDP-Man:Man1GlcNAc2-PP-dolichol alpha-1,3-mannosyltransferase | ALPHA-D-MANNOSYLCHITOBIO + GDP-alpha-D-mannose → CPD-5161 + H+ + GDP | endoplasmicReticulum | 2.4.1.132 | KAI7838273.1 | -
RXN-5463: GDP-Man:Man2GlcNAc2-PP-dolichol alpha-1,6-mannosyltransferase | CPD-5161 + GDP-alpha-D-mannose → CPD-5162 + H+ + GDP | endoplasmicReticulum | 2.4.1.257 | KAI7838273.1 | -
RXN-5464: DP-Man:Man3GlcNAc2-PP-dolichol alpha-1,2-mannosyltransferase | CPD-5162 + 2 GDP-alpha-D-mannose → CPD-5164 + 2 H+ + 2 GDP | endoplasmicReticulum | 2.4.1.131 | KAI7840213.1 | -
RXN-5466: dolichyl-P-Man:Man5GlcNAc2-PP-dolichol alpha-1,3-mannosyltransferase | CPD-171 + CPD-5164 → CPD-5165 + DOLICHOLP + H+ | endoplasmicReticulum | 2.4.1.258 | KAI7843696.1 | -
RXN-5467: (mannosyl)6-(N-acetylglucosaminyl)2-diphosphodolichol:dolichyl beta-D-mannosyl phosphate mannosyl transferase | CPD-171 + CPD-5165 → CPD-5166 + DOLICHOLP + H+ | endoplasmicReticulum | 2.4.1.259 | KAI7842794.1 | -
RXN-5468: dolichyl-P-Man:Man7GlcNAc2-PP-dolichol alpha-1,6-mannosyltransferase | CPD-171 + CPD-5166 → CPD-5167 + DOLICHOLP + H+ | endoplasmicReticulum | 2.4.1.260 | KAI7842196.1 | -
RXN-5469: (mannosyl)8-(N-acetylglucosaminyl)2-diphosphodolichol:dolichyl beta-D-mannosyl phosphate mannosyl transferase | CPD-171 [endoplasmicReticulum] + CPD-5167 [endoplasmicReticulum] + 3.03239e-05 prot_KAI7845082.1 [0] → CPD-5168 [endoplasmicReticulum] + DOLICHOLP [endoplasmicReticulum] + H+ [endoplasmicReticulum] | several | 2.4.1.261 | KAI7842794.1 | -
RXN-5470: (mannosyl)9-(N-acetylglucosaminyl)2-diphosphodolichol glucosyltransferase | CPD-5168 + CPD-166 → DOLICHOLP + H+ + CPD-5169 | endoplasmicReticulum | 2.4.1.267 | KAI7845170.1 | -
2.7.8.15-RXN: UDP-N-acetylglucosaminemdashdolichyl-phosphate N-acetylglucosaminephosphotransferase | DOLICHOLP [endoplasmicReticulum] + UDP-N-acetyl-alpha-D-glucosamine [endoplasmicReticulum] + 7.24793e-05 prot_KAI7837050.1 [0] → CPD-190 [endoplasmicReticulum] + UMP [endoplasmicReticulum] | several | 2.7.8.15 | KAI7838404.1 | -
2.4.1.83-RXN: dolichyl-phosphate mannose synthase;dolichol phosphate mannose synthase;dolichyl-phosphate beta-D-mannosyltransferase | DOLICHOLP + GDP-alpha-D-mannose → CPD-171 + GDP | endoplasmicReticulum | 2.4.1.83 | KAI7843431.1 | -
2.4.1.117-RXN: UDP-glucose:dolichyl-phosphate glucosyltransferase | DOLICHOLP + UDP-alpha-D-glucose → UDP + CPD-166 | endoplasmicReticulum | 2.4.1.117 | KAI7838877.1 | -
RXN-5472: dolichyl-P-Glc:Glc2Man9GlcNAc2-PP-dolichol alpha-1,2-glucosyltransferase | CPD-166 [endoplasmicReticulum] + CPD-5170 [endoplasmicReticulum] + 4.21844e-05 prot_KAI7845082.1 [0] → CPD-18076 [endoplasmicReticulum] + DOLICHOLP [endoplasmicReticulum] + H+ [endoplasmicReticulum] | several | 2.4.1.256 | KAI7838534.1 | -
2.4.1.119-RXN: dolichyl-diphospho-oligosaccharide-protein glycosyltransferase | CPD-18076 + Protein-L-Asparagine → CPD-18077 + Dolichol-PP + H+ | endoplasmicReticulum | 2.4.99.18 | KAI7841430.1 and KAI7841940.1 | -